Organism: Trochodendron aralioides
Source: MapMan bin assignment (PLAZA 5.0)

Genes assigned to this bin (2):
- TAR371G0684
- TAR629G0907

MapMan bin: Cell cycle organisation > cell cycle control > cyclin-dependent regulation > cyclin-dependent protein kinase complex > catalytic component CDKD
Identifier: 13.1.1.2.4
Parent bin: Cell cycle organisation > cell cycle control > cyclin-dependent regulation > cyclin-dependent protein kinase complex
